Carbon fixation in photosynthetic organisms - Frankia casuarinae
KEGG pathway fra00710
Organism: Frankia casuarinae (Prokaryotes > Bacteria > Actinomycetota > Frankia)
The steps and any description are KEGG's general ones. This genome's genes are matched to them by orthology.
Class: Metabolism > Energy metabolism

Reductive pentose phosphate cycle (Calvin cycle) (module M00165, partly present):
Step 1: CO2 + D-Ribulose 1,5-bisphosphate => 3-Phospho-D-glycerate. Reaction R00024. No gene is listed for this step.
Step 2: 3-Phospho-D-glycerate => 3-Phospho-D-glyceroyl phosphate. ATP + 3-Phospho-D-glycerate <=> ADP + 3-Phospho-D-glyceroyl phosphate (R01512, EC 2.7.2.3). Catalysed by phosphoglycerate kinase: Francci3_1638.
Step 3: 3-Phospho-D-glyceroyl phosphate => D-Glyceraldehyde 3-phosphate. D-Glyceraldehyde 3-phosphate + Orthophosphate + NAD+ <=> 3-Phospho-D-glyceroyl phosphate + NADH + H+ (R01061, EC 1.2.1.12). Catalysed by glyceraldehyde 3-phosphate dehydrogenase (phosphorylating): Francci3_4022, Francci3_1637.
Step 4: D-Glyceraldehyde 3-phosphate <=> Glycerone phosphate (R01015, EC 5.3.1.1). Catalysed by triosephosphate isomerase (TIM): Francci3_1639.
Step 5: D-Glyceraldehyde 3-phosphate + Glycerone phosphate => D-Fructose 1,6-bisphosphate. D-Fructose 1,6-bisphosphate <=> Glycerone phosphate + D-Glyceraldehyde 3-phosphate (R01068, EC 4.1.2.13). Catalysed by fructose-bisphosphate aldolase, class II: Francci3_4364.
Step 6: D-Fructose 1,6-bisphosphate => D-Fructose 6-phosphate. D-Fructose 1,6-bisphosphate + H2O <=> D-Fructose 6-phosphate + Orthophosphate (R00762, EC 3.1.3.11). Catalysed by fructose-1,6-bisphosphatase II: Francci3_3876.
Step 7: D-Fructose 6-phosphate + D-Glyceraldehyde 3-phosphate <=> D-Erythrose 4-phosphate + D-Xylulose 5-phosphate (R01067, EC 2.2.1.1). Catalysed by transketolase: Francci3_1278.
Step 8: D-Erythrose 4-phosphate + Glycerone phosphate => Sedoheptulose 1,7-bisphosphate. Sedoheptulose 1,7-bisphosphate <=> Glycerone phosphate + D-Erythrose 4-phosphate (R01829, EC 4.1.2.13). Catalysed by fructose-bisphosphate aldolase, class II: Francci3_4364.
Step 9: From the product of step 7: D-Erythrose 4-phosphate + D-Fructose 6-phosphate => Sedoheptulose 7-phosphate + D-Glyceraldehyde 3-phosphate. Sedoheptulose 7-phosphate + D-Glyceraldehyde 3-phosphate <=> D-Erythrose 4-phosphate + D-Fructose 6-phosphate (R08575, EC 2.2.1.2). Catalysed by transaldolase: Francci3_1648.
Step 10: From the product of step 8: Sedoheptulose 1,7-bisphosphate => Sedoheptulose 7-phosphate. Reaction R01845. No gene is listed for this step.
Step 11: Sedoheptulose 7-phosphate + D-Glyceraldehyde 3-phosphate <=> D-Ribose 5-phosphate + D-Xylulose 5-phosphate (R01641, EC 2.2.1.1). Catalysed by transketolase: Francci3_1278.
Step 12: D-Ribose 5-phosphate <=> D-Ribulose 5-phosphate (R01056, EC 5.3.1.6). Catalysed by ribose 5-phosphate isomerase B: Francci3_1162.
Step 13: From the product of step 11: D-Xylulose 5-phosphate => D-Ribulose 5-phosphate. D-Ribulose 5-phosphate <=> D-Xylulose 5-phosphate (R01529, EC 5.1.3.1). Catalysed by ribulose-phosphate 3-epimerase: Francci3_3188, Francci3_1797.
Step 14: D-Ribulose 5-phosphate => D-Ribulose 1,5-bisphosphate. Reaction R01523. No gene is listed for this step.

Further reactions:
* Oxaloacetate => (S)-Malate. (S)-Malate + NAD+ <=> Oxaloacetate + NADH + H+ (R00342, EC 1.1.1.37). Catalysed by malate dehydrogenase: Francci3_3441.
* Pyruvate => Phosphoenolpyruvate. ATP + Pyruvate + Orthophosphate <=> AMP + Phosphoenolpyruvate + Diphosphate (R00206, EC 2.7.9.1). Catalysed by pyruvate, orthophosphate dikinase: Francci3_1276.
